Organism: Vespula vulgaris. Proteins placed by automatic annotation (unreviewed entries).

Sub-pathway: 5-aminolevulinate from glycine
Step 1 of 1: 5-aminolevulinate synthase (EC 2.3.1.37). Genes: HZH66_006242 (A0A834N793)
  succinyl-CoA + glycine + H(+) = 5-aminolevulinate + CO2 + CoA [RHEA:12921]

Sub-pathway: coproporphyrinogen-III from 5-aminolevulinate
Step 1 of 4: porphobilinogen synthase (EC 4.2.1.24). Genes: HZH66_013050 (A0A834J644)
  2 5-aminolevulinate = porphobilinogen + 2 H2O + H(+) [RHEA:24064]
Step 4 of 4: uroporphyrinogen decarboxylase (EC 4.1.1.37). Genes: HZH66_005124 (A0A834NB59)
  uroporphyrinogen III + 4 H(+) = coproporphyrinogen III + 4 CO2 [RHEA:19865]

Sub-pathway: protoporphyrin-IX from protoporphyrinogen-IX
Step 1 of 1: protoporphyrinogen oxidase (EC 1.3.3.4). Genes: HZH66_002356 (A0A834KMZ6)
  protoporphyrinogen IX + 3 O2 = protoporphyrin IX + 3 H2O2 [RHEA:25576]

Not placed at a step:
Other members. Genes: HZH66_009374 (A0A834JMG3), HZH66_002450 (A0A834NHS2)

Pathway: protoporphyrin-IX biosynthesis (porphyrin-containing compound metabolism) in Vespula vulgaris.
